Target: Nup50
Organism: Rattus norvegicus (translated from human by orthology)
Evidence: text mining, prediction, high-throughput screens or automatic expansion of pathway diagrams; not curated as such by hand
Identifier: A0A0G2KAM9

Text-mined or predicted regulation:
- Transcription factors without a cited paper, each regulates transcription of Nup50: A0A8I5ZMQ8, A6KC47, E2f4, Foxa1, Gata2, Gata3, Hnf4a, Mitf, Tfap2c [PAZAR, DoRothEA confidence D]; Nrf1 [ENCODE-proximal]